Amino acid metabolism > degradation > threonine
Lotus japonicus, MapMan bin assignment (PLAZA 5.0)

Identifier: 4.2.5
Parent bin: Amino acid metabolism > degradation
Child terms with annotated genes: Amino acid metabolism > degradation > threonine > threonine aldolase (3); Amino acid metabolism > degradation > threonine > threonine dehydratase (2)

Amino acid metabolism > degradation > threonine > threonine aldolase (3):
- Lj1g0008177
- Lj1g0014796
- Lj5g0024997

Amino acid metabolism > degradation > threonine > threonine dehydratase (2):
Lj1g0002909 Lj5g0023234
